# Biotin metabolism - Cardiobacterium hominis
KEGG pathway chj00780
Organism: Cardiobacterium hominis (Prokaryotes > Bacteria > other Gammaproteobacteria > Cardiobacterium)
Genes are placed on KEGG's reference pathway by orthology. The organism may not use every step.
Only part of this genome's gene assignments is listed here.
Class: Metabolism > Metabolism of cofactors and vitamins

Biotin (vitamin H or vitamin B7) is the essential cofactor of biotin-dependent carboxylases, such as pyruvate carboxylase and acetyl-CoA carboxylase. Mammals cannot synthesize biotin, while in bacteria, fungi, and plants it is synthesized from pimelate thioester through different pathways. In E. coli and many organisms, pimelate thioester is derived from malonyl-ACP. The pathway starts with the methylation to malonyl-ACP methyl ester, followed by the fatty acid chain elongation cycle to form pimeloyl-ACP methyl ester, which is then demethylated to form pimeloyl-ACP. Pimeloyl-ACP is converted to biotin through the final four steps in the biotin bicyclic ring assembly, which are conserved among biotin-producing organisms. In B. subtilis, biotin is derived from pimeloyl-ACP formed by oxidative cleavage of long-chain acyl-ACPs. Some bacteria synthesize biotin from pimeloyl-CoA derived from pimelate. Biotin is covalently attached to biotin-dependent carboxylase by biotin protein ligase, also known as holocarboxylase synthase in mammals, to form an active holocarboxylase. After degradation of the biotinylated carboxylase into biocytin, it is further degraded by biotinidase to release free biotin, which is recycled in holocarboxylase synthesis. Biotin is catabolized by beta-oxidation of the valeric acid side chain or oxidation of sulfur in the heterocyclic ring.

Pimeloyl-ACP biosynthesis, BioC-BioH pathway, malonyl-ACP => pimeloyl-ACP (module M00572, partly present)
1) Malonyl-[acyl-carrier protein] => Malonyl-[acp] methyl ester. Reaction R09543.
2) Malonyl-[acp] methyl ester => 3-Ketoglutaryl-[acp] methyl ester. Malonyl-[acp] methyl ester + Malonyl-[acyl-carrier protein] <=> 3-Ketoglutaryl-[acp] methyl ester + CO2 + Acyl-carrier protein (R10115, EC 2.3.1.179, 2.3.1.41). Catalysed by 3-oxoacyl-[acyl-carrier-protein] synthase I: fabF_1 (NCTC10426_00525), fabB (NCTC10426_01484); 3-oxoacyl-[acyl-carrier-protein] synthase II: fabF_2 (NCTC10426_00528), fabF_3 (NCTC10426_02410).
3) 3-Ketoglutaryl-[acp] methyl ester => 3-Hydroxyglutaryl-[acp] methyl ester. 3-Ketoglutaryl-[acp] methyl ester + NADPH + H+ <=> 3-Hydroxyglutaryl-[acp] methyl ester + NADP+ (R10116, EC 1.1.1.100). Catalysed by 3-oxoacyl-[acyl-carrier protein] reductase: fabG_1 (NCTC10426_00179), fabG_2 (NCTC10426_00527), fabG_5 (NCTC10426_02408).
4) 3-Hydroxyglutaryl-[acp] methyl ester => Enoylglutaryl-[acp] methyl ester. 3-Hydroxyglutaryl-[acp] methyl ester <=> Enoylglutaryl-[acp] methyl ester + H2O (R10117, EC 4.2.1.59). Catalysed by 3-hydroxyacyl-[acyl-carrier-protein] dehydratase: fabZ (NCTC10426_00904).
5) Enoylglutaryl-[acp] methyl ester => Glutaryl-[acp] methyl ester. Enoylglutaryl-[acp] methyl ester + NADPH + H+ <=> Glutaryl-[acp] methyl ester + NADP+ (R10118, EC 1.3.1.10). Catalysed by enoyl-[acyl-carrier protein] reductase I: fabI (NCTC10426_01298).
6) Glutaryl-[acp] methyl ester => 3-Ketopimeloyl-[acp] methyl ester. Glutaryl-[acp] methyl ester + Malonyl-[acyl-carrier protein] <=> 3-Ketopimeloyl-[acp] methyl ester + CO2 + Acyl-carrier protein (R10119, EC 2.3.1.179, 2.3.1.41). Catalysed by 3-oxoacyl-[acyl-carrier-protein] synthase I: fabF_1, fabB; 3-oxoacyl-[acyl-carrier-protein] synthase II: fabF_2, fabF_3.
7) 3-Ketopimeloyl-[acp] methyl ester => 3-Hydroxypimeloyl-[acp] methyl ester. 3-Ketopimeloyl-[acp] methyl ester + NADPH + H+ <=> 3-Hydroxypimeloyl-[acp] methyl ester + NADP+ (R10120, EC 1.1.1.100). Catalysed by 3-oxoacyl-[acyl-carrier protein] reductase: fabG_1, fabG_2, fabG_5.
8) 3-Hydroxypimeloyl-[acp] methyl ester => Enoylpimeloyl-[acp] methyl ester. 3-Hydroxypimeloyl-[acp] methyl ester <=> Enoylpimeloyl-[acp] methyl ester + H2O (R10121, EC 4.2.1.59). Catalysed by 3-hydroxyacyl-[acyl-carrier-protein] dehydratase: fabZ.
9) Enoylpimeloyl-[acp] methyl ester => Pimeloyl-[acyl-carrier protein] methyl ester. Enoylpimeloyl-[acp] methyl ester + NADPH + H+ <=> Pimeloyl-[acyl-carrier protein] methyl ester + NADP+ (R10122, EC 1.3.1.10). Catalysed by enoyl-[acyl-carrier protein] reductase I: fabI.
10) Pimeloyl-[acyl-carrier protein] methyl ester => Pimeloyl-[acyl-carrier protein]. Reaction R09725.

Further reactions
Dethiobiotin => Biotin. Dethiobiotin + Sulfur donor + 2 S-Adenosyl-L-methionine + 2 e- + 2 H+ <=> Biotin + 2 L-Methionine + 2 5'-Deoxyadenosine (R01078, EC 2.8.1.6). Catalysed by biotin synthase: bioB (NCTC10426_00331).
Biotin => Biotinyl-5'-AMP. ATP + Biotin <=> Diphosphate + Biotinyl-5'-AMP (R01074, EC 6.3.4.15). Catalysed by BirA family transcriptional regulator, biotin operon repressor / biotin---[acetyl-CoA-carboxylase] ligase: birA (NCTC10426_01693).
Biotinyl-5'-AMP => Holo-[carboxylase]. Biotinyl-5'-AMP + Apo-[carboxylase] <=> AMP + Holo-[carboxylase] (R05145, EC 6.3.4.15). Catalysed by BirA family transcriptional regulator, biotin operon repressor / biotin---[acetyl-CoA-carboxylase] ligase: birA.
